# Carbapenem biosynthesis - Sulfurospirillum sp. 1612
KEGG pathway sulu00332
Organism: Sulfurospirillum sp. 1612 (Prokaryotes > Bacteria > Campylobacterota > Sulfurospirillum)
The steps and any description are KEGG's general ones. This genome's genes are matched to them by orthology.
Only part of this genome's gene assignments is listed here.
Class: Metabolism > Biosynthesis of other secondary metabolites

Reactions
L-Glutamate => L-Glutamyl 5-phosphate. ATP + L-Glutamate <=> ADP + L-Glutamyl 5-phosphate (R00239, EC 2.7.2.11). Catalysed by glutamate 5-kinase: proB (SFB89_03510).
